PUFA enrichment in oilseed in Coccomyxa subellipsoidea C-169

Organism: Coccomyxa subellipsoidea C-169. PlantSEED functional roles with their genes and reactions; genes were assigned by protein similarity to curated Arabidopsis enzymes.

Diacylglycerol cholinephosphotransferase (EC 2.7.8.2)
  genes: 53799
  CDPcholine + 1,2-Diacyl-sn-glycerol <=> CMP + H+ + Lecithin

Class: Lipids

MetaCyc pathways covered: diacylglycerol biosynthesis (PUFA enrichment in oilseed)